Urea degradation in Methylophaga muralis

Class: Nitrogen metabolism. Proteins placed by automatic annotation (unreviewed entries).

Sub-pathway: CO(2) and NH(3) from urea (urease route)
Step 1 of 1: urease (EC 3.5.1.5). Genes: ureA_2 (A9E74_01727, A0A1E3GR79), ureC_2 (A9E74_01728, A0A1E3GR89), ureC_1 (A9E74_01372, A0A1E3GSD8), ureB (A9E74_01371, A0A1E3GSH5), ureA_1 (A9E74_01370, A0A1E3GTT6)
  urea + 2 H2O + H(+) = hydrogencarbonate + 2 NH4(+) [RHEA:20557]
